Organism: Pisum sativum
Source: MapMan bin assignment (PLAZA 5.0)

Genes assigned to this bin (1):
- Psat5g215280

MapMan bin: Phytohormone action > abscisic acid > biosynthesis > xanthoxin oxidase (ABA2)
Identifier: 11.1.1.5
Parent bin: Phytohormone action > abscisic acid > biosynthesis
